Pathway: Cysteine and methionine metabolism - Plasmodium falciparum 3D7
KEGG pathway pfa00270
Organism: Plasmodium falciparum 3D7 (Eukaryotes > Protists > Alveolates > Apicomplexans)
The steps and any description are KEGG's general ones. This genome's genes are matched to them by orthology.
Class: Metabolism > Amino acid metabolism

Cysteine and methionine are sulfur-containing amino acids. Cysteine is synthesized from serine through different pathways in different organism groups. In bacteria and plants, cysteine is converted from serine (via acetylserine) by transfer of hydrogen sulfide. In animals, methionine-derived homocysteine is used as sulfur source and its condensation product with serine (cystathionine) is converted to cysteine. Cysteine is metabolized to pyruvate in multiple routes. Methionine is an essential amino acid, which animals cannot synthesize. In bacteria and plants, methionine is synthesized from aspartate. S-Adenosylmethionine (SAM), synthesized from methionine and ATP, is a methyl group donor in many important transfer reactions including DNA methylation for regulation of gene expression. SAM may also be used to regenerate methionine in the methionine salvage pathway.

Methionine degradation (module M00035, partly present):
(1) L-Methionine => S-Adenosyl-L-methionine. Orthophosphate + Diphosphate + S-Adenosyl-L-methionine <=> ATP + L-Methionine + H2O (R00177, EC 2.5.1.6). Catalysed by S-adenosylmethionine synthetase: PF3D7_0922200.
(2) S-Adenosyl-L-methionine => S-Adenosyl-L-homocysteine. S-Adenosyl-L-methionine + DNA cytosine <=> S-Adenosyl-L-homocysteine + 5-Methylcytosine in DNA (R04858, EC 2.1.1.37). Catalysed by DNA (cytosine-5)-methyltransferase 1: PF3D7_0727300.
(3) S-Adenosyl-L-homocysteine => L-Homocysteine. S-Adenosyl-L-homocysteine + H2O <=> Adenosine + L-Homocysteine (R00192, EC 3.13.2.1). Catalysed by adenosylhomocysteinase: PF3D7_0520900.
(4) L-Serine + L-Homocysteine => L-Cystathionine. Reaction R01290. No gene is listed for this step.

Further reactions:
  S-Adenosylmethioninamine => 5'-Methylthioadenosine. S-Adenosylmethioninamine + Putrescine <=> 5'-Methylthioadenosine + Spermidine (R01920, EC 2.5.1.16). Catalysed by spermidine synthase: PF3D7_1129000.
  (S)-2-Aminobutanoate => gamma-L-Glutamyl-L-2-aminobutyrate. ATP + L-Glutamate + (S)-2-Aminobutanoate <=> ADP + Orthophosphate + gamma-L-Glutamyl-L-2-aminobutyrate (R10993, EC 6.3.2.2). Catalysed by glutamate---cysteine ligase catalytic subunit: PF3D7_0918900.
  gamma-L-Glutamyl-L-2-aminobutyrate => Ophthalmate. ATP + gamma-L-Glutamyl-L-2-aminobutyrate + Glycine <=> ADP + Orthophosphate + Ophthalmate (R10994, EC 6.3.2.3). Catalysed by glutathione synthase: PF3D7_0512200.
  3-Sulfino-L-alanine => 3-Sulfinylpyruvate. 3-Sulfino-L-alanine + 2-Oxoglutarate <=> 3-Sulfinylpyruvate + L-Glutamate (R02619, EC 2.6.1.1). Catalysed by aspartate aminotransferase, mitochondrial: PF3D7_0204500.
  Mercaptopyruvate => Pyruvate. Mercaptopyruvate + Thioredoxin <=> Hydrogen sulfide + Pyruvate + Thioredoxin disulfide (R03105, EC 2.8.1.2). Catalysed by thiosulfate/3-mercaptopyruvate sulfurtransferase: PF3D7_1206400.
  L-Cysteine <=> Mercaptopyruvate. L-Cysteine + 2-Oxoglutarate <=> Mercaptopyruvate + Glutamate (R00896, EC 2.6.1.1). Catalysed by aspartate aminotransferase, mitochondrial: PF3D7_0204500.
  L-Cysteate <=> 3-Sulfopyruvate. L-Cysteate + 2-Oxoglutarate <=> 3-Sulfopyruvate + L-Glutamate (R02433, EC 2.6.1.1). Catalysed by aspartate aminotransferase, mitochondrial: PF3D7_0204500.

Compounds on the reference map, across all species:
S-Adenosyl-L-methionine; S-Adenosyl-L-homocysteine; Pyruvate; L-Alanine; L-Aspartate; Glutathione; Sulfate; L-Serine; L-Methionine; Sulfite; L-Cysteine; 2-Oxobutanoate; L-Homocysteine; 5'-Methylthioadenosine; 3-Phospho-D-glycerate; L-Homoserine; Hydrogen sulfide; Methanethiol; L-Aspartate 4-semialdehyde; L-Cystine; L-Cysteate; 3-Sulfino-L-alanine; D-Cysteine; Mercaptopyruvate; O-Acetyl-L-serine; O-Phospho-L-serine; O-Acetyl-L-homoserine; O-Phospho-L-homoserine; O-Succinyl-L-homoserine; S-Adenosylmethioninamine; 4-Methylthio-2-oxobutanoic acid; 1-Aminocyclopropane-1-carboxylate; L-Homocystine; Thiocysteine; Dehydroalanine; L-Cystathionine; (S)-2-Aminobutanoate; L-Methionine S-oxide; 4-Phospho-L-aspartate; 5-Methylthio-D-ribose; N-Formylmethionine; 3-Phosphonooxypyruvate; S-Inosyl-L-homocysteine; S-Ribosyl-L-homocysteine; S-Methyl-5-thio-D-ribose 1-phosphate; S-Methyl-5-thio-D-ribulose 1-phosphate; Nicotianamine; Aminoacyl-L-methionine; S-Glutathionyl-L-cysteine; 3-Sulfinylpyruvate; 3-Sulfopyruvate; 3-Mercaptolactate; S-Sulfo-L-cysteine; Ethylene; 3-(Methylthio)propanoate; Sulfur dioxide; 1-Deoxy-D-xylulose 5-phosphate; HSO3-; (S)-3-Sulfolactate; (2R)-3-Sulfolactate; 1,2-Dihydroxy-5-(methylthio)pent-1-en-3-one; 2,3-Diketo-5-methylthiopentyl-1-phosphate; 2-Hydroxy-3-keto-5-methylthiopentenyl-1-phosphate; N-Acyl-L-homoserine lactone; 5'-S-Methyl-5'-thioinosine; gamma-L-Glutamyl-L-2-aminobutyrate; Ophthalmate; S-Methyl-1-thio-D-xylulose 5-phosphate

Related pathways:
  Glycolysis / Gluconeogenesis; Alanine, aspartate and glutamate metabolism; Glycine, serine and threonine metabolism; Glutathione metabolism; Pyruvate metabolism; Propanoate metabolism; Pantothenate and CoA biosynthesis; Terpenoid backbone biosynthesis

References:
  Sekowska A et al. Bacterial variations on the methionine salvage pathway. BMC Microbiol 4:9 (2004) doi:10.1186/1471-2180-4-9
  Ashida H et al. A functional link between RuBisCO-like protein of Bacillus and photosynthetic RuBisCO. Science 302:286-90 (2003) doi:10.1126/science.1086997
  Sekowska A and Danchin A. The methionine salvage pathway in Bacillus subtilis. BMC Microbiol 2:8 (2002) doi:10.1186/1471-2180-2-8
  Berger BJ et al. Methionine regeneration and aminotransferases in Bacillus subtilis, Bacillus cereus, and Bacillus anthracis. J Bacteriol 185:2418-31 (2003) doi:10.1128/JB.185.8.2418-2431.2003
  Goyer A et al. Functional characterization of a methionine gamma-lyase in Arabidopsis and its implication in an alternative to the reverse trans-sulfuration pathway. Plant Cell Physiol 48:232-42 (2007) doi:10.1093/pcp/pcl055
  Rebeille F et al. Methionine catabolism in Arabidopsis cells is initiated by a gamma-cleavage process and leads to S-methylcysteine and isoleucine syntheses. Proc Natl Acad Sci U S A 103:15687-92 (2006) doi:10.1073/pnas.0606195103
  Pirkov I et al. A complete inventory of all enzymes in the eukaryotic methionine salvage pathway. FEBS J 275:4111-20 (2008) doi:10.1111/j.1742-4658.2008.06552.x
  Ashida H et al. Enzymatic characterization of 5-methylthioribulose-1-phosphate dehydratase of the methionine salvage pathway in Bacillus subtilis. Biosci Biotechnol Biochem 72:959-67 (2008) doi:10.1271/bbb.70651
  Kitabatake M et al. Cysteine biosynthesis pathway in the archaeon Methanosarcina barkeri encoded by acquired bacterial genes? J Bacteriol 182:143-5 (2000) doi:10.1128/JB.182.1.143-145.2000
  Mino K and Ishikawa K. Characterization of a novel thermostable O-acetylserine sulfhydrylase from Aeropyrum pernix K1. J Bacteriol 185:2277-84 (2003) doi:10.1128/JB.185.7.2277-2284.2003
  Tanabe S. Development of assay methods for endogenous inorganic sulfur compounds and sulfurtransferases and evaluation of the physiological functions of bound sulfur. Yakugaku Zasshi 128:881-900 (2008) doi:10.1248/yakushi.128.881
  Nishizuka Y et al. [Cellular Functions and Metabolic Maps] (In Japanese) Tokyo Kagaku Dojin (1997)
  Gutierrez JA et al. Transition state analogs of 5'-methylthioadenosine nucleosidase disrupt quorum sensing. Nat Chem Biol 5:251-7 (2009) doi:10.1038/nchembio.153
